L-phenylalanine biosynthesis in Aeromicrobium camelliae

Class: Amino-acid biosynthesis. Proteins placed by automatic annotation (unreviewed entries).

Sub-pathway: phenylpyruvate from prephenate
Step 1 of 1: prephenate dehydratase (EC 4.2.1.51). Genes: EHW97_06795 (A0A3N6WTG4)
  prephenate + H(+) = 3-phenylpyruvate + CO2 + H2O [RHEA:21648]
